Pyridoxal 5'-phosphate biosynthesis in Mycobacterium scrofulaceum

Class: Cofactor biosynthesis. Proteins placed by automatic annotation (unreviewed entries).

Member: pyridoxal 5'-phosphate synthase (glutamine hydrolyzing) (EC 4.3.3.6). Genes: pdxS (BST44_03105, A0A1X0KLS0)
  aldehydo-D-ribose 5-phosphate + D-glyceraldehyde 3-phosphate + L-glutamine = pyridoxal 5'-phosphate + L-glutamate + phosphate + 3 H2O + H(+) [RHEA:31507]
Member: pyridoxal 5'-phosphate synthase (glutamine hydrolyzing) (EC 4.3.3.6); glutaminase (EC 3.5.1.2). Genes: pdxT (BST44_03115, A0A1X0KMT8)
  aldehydo-D-ribose 5-phosphate + D-glyceraldehyde 3-phosphate + L-glutamine = pyridoxal 5'-phosphate + L-glutamate + phosphate + 3 H2O + H(+) [RHEA:31507]
  L-glutamine + H2O = L-glutamate + NH4(+) [RHEA:15889]
